Target: Qpctl
Organism: Mus musculus (translated from human by orthology)
Identifier: Q8BH73
Protein name: Glutaminyl-peptide cyclotransferase-like protein

Regulation collected from pathway and interaction resources:
- Hif1a (Hypoxia-inducible factor 1-alpha) regulates transcription of Qpctl [HTRIdb; PMID 19828020]